MAP3K15: predicted functional interactions
Reactome functional interaction network. Organism: Homo sapiens.

MAP3K15 has a predicted functional interaction (classifier score) with MAP3K14 (0.92), MAP3K19 (0.90), MAP3K4 (0.92), MAP3K8 (0.92), MAPK10 (0.90), MAPK11 (0.90), MAPK12 (0.90), MAPK13 (0.90), SBK2 (0.89), YWHAE (0.89).